L-lysine biosynthesis via DAP pathway in Pectobacterium parmentieri

Class: Amino-acid biosynthesis. Proteins placed by automatic annotation (unreviewed entries).

Sub-pathway: (S)-tetrahydrodipicolinate from L-aspartate
Step 1 of 4: aspartate kinase (EC 2.7.2.4). Genes: W5S_4103 (A0A0H3IDP1)
  L-aspartate + ATP = 4-phospho-L-aspartate + ADP [RHEA:23776]
Step 1 of 4: aspartate kinase (EC 2.7.2.4); homoserine dehydrogenase (EC 1.1.1.3). Genes: W5S_0193 (A0A0H3I187), W5S_4010 (A0A0H3I9B1)
  L-aspartate + ATP = 4-phospho-L-aspartate + ADP [RHEA:23776]
  L-homoserine + NAD(+) = L-aspartate 4-semialdehyde + NADH + H(+) [RHEA:15757]
  L-homoserine + NADP(+) = L-aspartate 4-semialdehyde + NADPH + H(+) [RHEA:15761]
Step 2 of 4: aspartate-semialdehyde dehydrogenase (EC 1.2.1.11). Genes: asd (W5S_4297, A0A0H3I8R1)
  L-aspartate 4-semialdehyde + phosphate + NADP(+) = 4-phospho-L-aspartate + NADPH + H(+) [RHEA:24284]
Step 3 of 4: 4-hydroxy-tetrahydrodipicolinate synthase (EC 4.3.3.7). Genes: dapA (W5S_3177, A0A0H3I7Q9)
  L-aspartate 4-semialdehyde + pyruvate = (2S,4S)-4-hydroxy-2,3,4,5-tetrahydrodipicolinate + H2O + H(+) [RHEA:34171]
Step 4 of 4: 4-hydroxy-tetrahydrodipicolinate reductase (EC 1.17.1.8). Genes: dapB (W5S_3991, A0A0H3IDA3)
  (S)-2,3,4,5-tetrahydrodipicolinate + NADP(+) + H2O = (2S,4S)-4-hydroxy-2,3,4,5-tetrahydrodipicolinate + NADPH + H(+) [RHEA:35331]
  (S)-2,3,4,5-tetrahydrodipicolinate + NAD(+) + H2O = (2S,4S)-4-hydroxy-2,3,4,5-tetrahydrodipicolinate + NADH + H(+) [RHEA:35323]

Sub-pathway: LL-2,6-diaminopimelate from (S)-tetrahydrodipicolinate (succinylase route)
Step 1 of 3: 2,3,4,5-tetrahydropyridine-2,6-dicarboxylate N-succinyltransferase (EC 2.3.1.117). Genes: dapD (W5S_3362, A0A0H3I969)
  (S)-2,3,4,5-tetrahydrodipicolinate + succinyl-CoA + H2O = (S)-2-succinylamino-6-oxoheptanedioate + CoA [RHEA:17325]
Step 2 of 3: succinyldiaminopimelate transaminase (EC 2.6.1.17); acetylornithine transaminase (EC 2.6.1.11). Genes: argD (W5S_4190, A0A0H3I9V0)
  N-succinyl-(2S,6S)-2,6-diaminopimelate + 2-oxoglutarate = (S)-2-succinylamino-6-oxoheptanedioate + L-glutamate [RHEA:11960]
  N(2)-acetyl-L-ornithine + 2-oxoglutarate = N-acetyl-L-glutamate 5-semialdehyde + L-glutamate [RHEA:18049]
Step 3 of 3: succinyl-diaminopimelate desuccinylase (EC 3.5.1.18). Genes: dapE (W5S_3160, A0A0H3I5E7)
  N-succinyl-(2S,6S)-2,6-diaminopimelate + H2O = (2S,6S)-2,6-diaminopimelate + succinate [RHEA:22608]

Sub-pathway: DL-2,6-diaminopimelate from LL-2,6-diaminopimelate
Step 1 of 1: diaminopimelate epimerase (EC 5.1.1.7). Genes: dapF (W5S_4323, A0A0H3IBF4)
  (2S,6S)-2,6-diaminopimelate = meso-2,6-diaminopimelate [RHEA:15393]

Sub-pathway: L-lysine from DL-2,6-diaminopimelate
Step 1 of 1: diaminopimelate decarboxylase (EC 4.1.1.20). Genes: lysA (W5S_3760, A0A0H3I8K1)
  meso-2,6-diaminopimelate + H(+) = L-lysine + CO2 [RHEA:15101]
